Aminosugar metabolism in Pseudoramibacter alactolyticus ATCC 23263
Subsystem of AGORA2 Pseudoramibacter alactolyticus ATCC 23263, a genome-scale metabolic model of Pseudoramibacter alactolyticus ATCC 23263, version 2.01. It holds 7 reactions and 6 genes.
Reactions are grouped by the subsystem they have in other AGORA2 strains.

- D-Fructose 6-phosphate + L-glutamine => D-Glucosamine 6-phosphate + L-glutamate in the cytoplasm. Glutamine-Fructose-6-Phosphate Transaminase (EC 2.6.1.16), encoded by 887929.3.54.peg.
- N-Acetyl-D-glucosamine 1-phosphate + H+ + UTP => Diphosphate + UDP-N-acetyl-alpha-D-glucosamine(2-) in the cytoplasm. UDP-N-Acetylglucosamine Diphosphorylase (EC 2.7.7.23), encoded by 887929.3.170_4_5.peg or 887929.3.645_5_4.peg.
- UDP-N-acetyl-alpha-D-glucosamine(2-) <=> UDP-N-acetyl-D-mannosamine in the cytoplasm. UDP-N-acetylglucosamine 2-epimerase (EC 5.1.3.14), no gene assigned.
- UDP-N-acetyl-D-mannosamine + Undecaprenyl diphospho N-acetyl-glucosamine <=> N-Acetyl-beta-D-mannosaminyl-1,4-N-acetyl-D- glucosaminyldiphosphoundecaprenol + H+ + UDP in the cytoplasm. beta-1,4-N-acetylmannosaminyltransferase (EC 2.4.1.187), no gene assigned.
- UDP-N-acetyl-alpha-D-glucosamine(2-) <=> UDP-N-acetyl-D-galactosamine(2-) in the cytoplasm. UDP-N-Acetylglucosamine 4-Epimerase (EC 5.1.3.7), encoded by g.3589.peg.451.
- Phosphoenolpyruvate + UDP-N-acetyl-alpha-D-glucosamine(2-) <=> phosphate + UDP-N-acetyl-3-O-(1-carboxyvinyl)-D-glucosamine in the cytoplasm. UDP-N-acetylglucosamine 1-carboxyvinyltransferase (EC 2.5.1.7), encoded by g.3589.peg.391.
- UDP-D-galactose(2-) => UDP-D-galacto-1,4-furanose in the cytoplasm. UDPgalactopyranose mutase (EC 5.4.99.9), encoded by g.3589.peg.597.